# Pentose and glucuronate interconversions - Actinomyces slackii
KEGG pathway asla00040
Organism: Actinomyces slackii (Prokaryotes > Bacteria > Actinomycetota > Actinomyces)
Projected from a reference pathway through KEGG orthologs, so not all of it need apply to this organism.
Class: Metabolism > Carbohydrate metabolism

Reactions
* UDP-glucose <=> UDP-glucuronate. UDP-glucose + H2O + 2 NAD+ <=> UDP-glucuronate + 2 NADH + 2 H+ (R00286, EC 1.1.1.22). Catalysed by UDPglucose 6-dehydrogenase: ywqF (NCTC11923_01589), tuaD_1 (NCTC11923_02062).
* D-Xylulose <=> D-Xylulose 5-phosphate. ATP + D-Xylulose <=> ADP + D-Xylulose 5-phosphate (R01639, EC 2.7.1.17). Catalysed by xylulokinase: xylB (NCTC11923_00040).
* D-Glucose 1-phosphate => UDP-glucose. UTP + D-Glucose 1-phosphate <=> Diphosphate + UDP-glucose (R00289, EC 2.7.7.9). Catalysed by UTP--glucose-1-phosphate uridylyltransferase: NCTC11923_01799.
* L-Xylulose <=> L-Xylulose 1-phosphate. ATP + L-Xylulose <=> ADP + L-Xylulose 1-phosphate (R01902, EC 2.7.1.5). Catalysed by rhamnulokinase: rhaB (NCTC11923_01263).
* D-Xylose <=> D-Xylulose (R01432, EC 5.3.1.5). Catalysed by xylose isomerase: xylA (NCTC11923_00041).
* D-Ribulose 5-phosphate <=> D-Xylulose 5-phosphate (R01529, EC 5.1.3.1). Catalysed by ribulose-phosphate 3-epimerase: rpe (NCTC11923_01944).
* D-Arabinose <=> D-Ribulose (R01577, EC 5.3.1.3). Catalysed by L-fucose/D-arabinose isomerase: fucI (NCTC11923_01262).
* D-Ribulose <=> D-Ribulose 5-phosphate. ATP + D-Ribulose <=> ADP + D-Ribulose 5-phosphate (R01526, EC 2.7.1.16). Catalysed by L-ribulokinase: araB_1 (NCTC11923_00044).
* D-Ribulose 1-phosphate <=> Glycerone phosphate + Glycolaldehyde (R12696, EC 4.1.2.17). Catalysed by L-fuculose-phosphate aldolase: fucA (NCTC11923_01261).
* L-Ribulose <=> L-Ribulose 5-phosphate. ATP + L-Ribulose <=> ADP + L-Ribulose 5-phosphate (R02439, EC 2.7.1.16). Catalysed by L-ribulokinase: araB_1.
